Hedgehog 'off' state

Organism: Gallus gallus
Source: Reactome R-GGA-5610787

Inferred computationally, by protein orthology, from the curated human pathway; names of forms and residue numbers follow that pathway's proteins.

PMID: 23719536, 20395968, 21801010, 21502959

Parent pathway: Signaling by Hedgehog
Child pathways:
- Degradation of GLI1 by the proteasome
- GLI3 is processed to GLI3R by the proteasome

Steps, following the curated links (steps without a link are placed after those that make their inputs):

1. The IFT-A complex recruits TULP3
Inputs: TULP3 + IFT-A complex
Outputs: IFT-A complex:TULP3
Takes place in: cilium
Where:
  IFT-A complex = complex of IFT-A core, IFT-A peripheral complex
  IFT-A core = complex of WDR19, IFT122, IFT140
  IFT-A peripheral complex = complex of TTC21B, WDR35
  IFT-A complex:TULP3 = complex of TULP3, IFT-A complex
PMID: 23332756, 24863049, 21209331, 24845016, 20889716, 11375483, 24917297
Next: step 2

2. TULP3 is required for GPR161 localization in the cilium
Inputs: GPR161 [ciliary membrane] + IFT-A complex:TULP3 [cilium]
Outputs: GPR161:IFT-A:TULP3 [cilium]
Where:
  GPR161:IFT-A:TULP3 = complex of GPR161, IFT-A complex:TULP3
PMID: 23332756, 24845016, 20889716, 19286674, 19223390
Next: step 3

3. GPR161 promotes cAMP production in a G alpha(s)-dependent manner
Inputs: ATP
Outputs: cAMP + PPi
Takes place in: cytosol
Catalysed by: adenylate cyclases:Mg2+ [plasma membrane], adenylate cyclase activity (EC 4.6.1.1)
Positive regulators: GPR161:IFT-A:TULP3 [cilium]
Where:
  cAMP = 3',5'-cyclic AMP(1-)
  adenylate cyclases:Mg2+ = complex of adenylate cyclases, 2 Mg2+
  adenylate cyclases = any of ADCY1, A0A8V0Y3Y6, ADCY2, ADCY3, ADCY5, ADCY6, ADCY7, ADCY8, ADCY9
PMID: 23332756, 24845016, 23209152
Next: step 4

4. cAMP dissociates PKA, promoting GLI processing
Inputs: 4 cAMP [cytosol] + PKA tetramer [ciliary base]
Outputs: 2 PKA regulatory subunits:cAMP [ciliary base] + 2 PRKACB [ciliary base]
Where:
  PKA tetramer = complex of 2 PKA regulatory subunits, 2 PRKACB
  PKA regulatory subunits = any of PRKAR1A, PRKAR1B, PRKAR2A, PRKAR2B
  PKA regulatory subunits:cAMP = complex of PKA regulatory subunits, 2 cAMP
PMID: 23332756, 24845016, 20889716, 23209152
Leads on, in another pathway, to: PKA phosphorylates GLI3 (in GLI3 is processed to GLI3R by the proteasome)

5. GLI proteins bind SUFU
Inputs: GLI1,2,3 + SUFU
Outputs: GLI:SUFU
Takes place in: cytosol
Where:
  GLI1,2,3 = any of GLI1, GLI2, GLI3
  GLI:SUFU = complex of GLI1,2,3, SUFU
PMID: 16155214, 16459298, 19533801, 20360384, 19684112, 12068298, 19622347, 16061793, 11960000, 10433824, 20956384, 14611647, 9601642, 24854174, 19371734, 10564661, 12426310
Leads on, in another pathway, to: GLI:SUFU translocates to the ciliary tip in response to Hh signaling (in Hedgehog 'on' state)

6. The intraflagellar transport A (IFT-A) complex is required for the transit of GLI:SUFU complexes to the ciliary base
Inputs: GLI:SUFU [ciliary tip]
Outputs: GLI:SUFU [ciliary base]
Positive regulators: ciliary basal body regulators of Hh [cytosol] | retrograde IFT regulators of Hh [cilium] | PCP regulators of Hh [cytosol]
Where:
  ciliary basal body regulators of Hh = any of RPGRIP1L, MKS1, FOPNL
  retrograde IFT regulators of Hh = any of IFT122, TTC21B
  PCP regulators of Hh = any of FUZ, INTU
PMID: 17553904, 20395968, 17027958, 16061793, 16311594, 19000668, 19767740, 19877275, 20956384, 16229832, 16254602, 19776033, 19666503, 16493421, 15930098, 14603322, 21209331, 24952464, 20154143, 18327258, 20067783, 19996169
Leads on, in another pathway, to: PKA phosphorylates GLI3 (in GLI3 is processed to GLI3R by the proteasome)

7. The intraflagellar transport B (IFT-B) complex is required for the transit of GLI:SUFU complexes to the ciliary tip
Inputs: GLI:SUFU [cytosol]
Outputs: GLI:SUFU [ciliary tip]
Positive regulators: anterograde IFT regulators of Hh [cilium] | ciliary basal body regulators of Hh [cytosol] | PCP regulators of Hh [cytosol]
Where:
  anterograde IFT regulators of Hh = any of IFT172, IFT88, IFT52, IFT57, KIF3A
PMID: 17553904, 20395968, 17027958, 16061793, 16311594, 19000668, 19767740, 19877275, 20956384, 16229832, 16254602, 19776033, 19666503, 16493421, 15930098, 14603322, 21209331, 24952464, 20154143, 18327258, 20067783, 19996169

8. PTCH1 inhibits accumulation of SMO in the primary cilium in the absence of Hh signal
Inputs: SMO dimer [endocytic vesicle membrane]
Outputs: SMO dimer [ciliary tip]
Inhibitors (-): PTCH1 [ciliary membrane]
Where:
  SMO dimer = complex of 2 SMO
PMID: 19948480, 20207148, 16339192, 16707575, 20844016, 17960137, 16136078, 19196978, 19365551, 17641202, 24925320, 20395968, 20412786, 22007132, 21695114, 17200122, 23719536, 10966113, 21801010, 19906846, 12192414, 24302888, 17762891, 22231273, 19996169

9. GLI3R translocates to the nucleus
Inputs: GLI3 [cytosol]
Outputs: GLI3 [nucleoplasm]
PMID: 23719536, 22391300
Follows, from another pathway: GLI3 is partially degraded by the proteasome to yield the GLI3 repressor (in GLI3 is processed to GLI3R by the proteasome)

Participating genes (sub-pathways included) (71): A0A8V0Y3Y6, ADCY1, ADCY2, ADCY3, ADCY5, ADCY6, ADCY7, ADCY8, ADCY9, ADRM1, BTRC, CSNK1A1, CUL1, FOPNL, FUZ, GLI1, GLI2, GLI3, GPR161, GSK3A, IFT122, IFT140, IFT172, IFT52, IFT57, IFT88, INTU, ITCH, KIF3A, MKS1, NUMB, PRKACB, PRKAR1A, PRKAR1B, PRKAR2A, PRKAR2B, PSMA1, PSMA2, PSMA5, PSMA6, PSMA7, PSMB1, PSMB4, PSMC1, PSMC3, PSMC5, PSMC6, PSMD1, PSMD11, PSMD12, PSMD13, PSMD14, PSMD2, PSMD3, PSMD6, PSMD7, PSMD8, PTCH1, RBX1, RCJMB04_2j13, RCJMB04_6b22, RPGRIP1L, RPS27A, SMO, SUFU, TTC21B, TULP3, UBA52, WDR19, WDR35, cpsmb7